L-phenylalanine biosynthesis in Phytohabitans flavus

Class: Amino-acid biosynthesis. Proteins placed by automatic annotation (unreviewed entries).

Sub-pathway: phenylpyruvate from prephenate
Step 1 of 1: prephenate dehydratase (EC 4.2.1.51). Genes: pheA (Pflav_070800, A0A6F8Y3N2)
  prephenate + H(+) = 3-phenylpyruvate + CO2 + H2O [RHEA:21648]
